Clusters of the STRING functional association network
Organism: Cajanus cajan

GAG-pre-integrase domain, and Domain of unknown function DUF4219: KK1_048403, KK1_046796, KK1_042502, KK1_040609, KK1_039916, KK1_039845, KK1_039428, KK1_038219, KK1_036877, KK1_036353, KK1_035652, KK1_033998, KK1_032132, KK1_032131, KK1_032052, KK1_031361, KK1_025735, KK1_025693, KK1_024401, KK1_000372, KK1_001146, KK1_003595, KK1_014975, KK1_015596, KK1_015819, KK1_018667, KK1_022044, KK1_022361, KK1_009226, KK1_020679
GAG-pre-integrase domain, and Domain of unknown function DUF4219: KK1_048403, KK1_042502, KK1_040609, KK1_039845, KK1_039428, KK1_038219, KK1_036877, KK1_035652, KK1_033998, KK1_032131, KK1_032052, KK1_025735, KK1_025693, KK1_000372, KK1_001146, KK1_014975, KK1_015596, KK1_015819, KK1_018667, KK1_022044, KK1_022361, KK1_009226
GAG-pre-integrase domain: KK1_042502, KK1_039845, KK1_039428, KK1_035652, KK1_025693, KK1_000372, KK1_001146, KK1_014975, KK1_015596, KK1_022044, KK1_022361, KK1_009226
Shikimate kinase activity, and Shikimate / quinate 5-dehydrogenase: KK1_044297, KK1_041075, KK1_008546, KK1_007088, KK1_021158
Domain of unknown function DUF4219, and GAG-pre-integrase domain: KK1_039428, KK1_035652, KK1_000372, KK1_001146, KK1_015596, KK1_022044
Auxin-activated signaling pathway: KK1_040609, KK1_038219, KK1_033998, KK1_032131, KK1_025735, KK1_018667
Uncharacterized: KK1_046796, KK1_036353, KK1_032132, KK1_003595, KK1_020679
Domain of unknown function DUF4219, and GAG-pre-integrase domain: KK1_049176, KK1_047954, KK1_042684, KK1_039323, KK1_036288, KK1_036101, KK1_031647, KK1_030405, KK1_021814, KK1_022187, KK1_005883, KK1_046753, KK1_045812
Domain of unknown function DUF4219, and GAG-pre-integrase domain: KK1_039323, KK1_021814, KK1_022187, KK1_005883, KK1_046753, KK1_045812
Uncharacterized: KK1_035401, KK1_021658, KK1_010469, KK1_005407, KK1_006118
Mostly uncharacterized, incl. FAR1 DNA binding domain, and Integrase core domain: KK1_036634, KK1_036291, KK1_034787, KK1_033047, KK1_032033, KK1_031564, KK1_031592, KK1_031593, KK1_014422, KK1_014501, KK1_023414, KK1_012939, KK1_005398, KK1_008058, KK1_048186
Mixed, incl. FAR1 DNA binding domain, and Integrase core domain: KK1_036634, KK1_036291, KK1_033047, KK1_032033, KK1_031564, KK1_031592, KK1_031593, KK1_005398, KK1_008058, KK1_048186
DAHP synthetase, class II, and 3-dehydroquinate synthase domain: KK1_034118, KK1_016110, KK1_017592, KK1_012908, KK1_005187
Mixed, incl. Integrase core domain: KK1_036634, KK1_033047, KK1_031564, KK1_031592, KK1_048186
Uncharacterized: KK1_034787, KK1_014422, KK1_014501, KK1_023414, KK1_012939
Mixed, incl. GAG-pre-integrase domain, and Domain of unknown function DUF4219: KK1_046777, KK1_046527, KK1_045785, KK1_043345, KK1_040816, KK1_040015, KK1_038535, KK1_037949, KK1_037741, KK1_037019, KK1_036553, KK1_034003, KK1_033020, KK1_028398, KK1_027524, KK1_027310, KK1_026541, KK1_025484, KK1_024927, KK1_024918, KK1_024933, KK1_024848, KK1_000655, KK1_001368, KK1_002167, KK1_002342, KK1_002749, KK1_003148, KK1_003247, KK1_003953, KK1_014683, KK1_018267, KK1_019424, KK1_022733, KK1_009314, KK1_006231, KK1_006747, KK1_006741, KK1_019821, KK1_020923, KK1_046831, KK1_048821, KK1_048998
GAG-pre-integrase domain, and Domain of unknown function DUF4219: KK1_045785, KK1_040816, KK1_040015, KK1_038535, KK1_037741, KK1_037019, KK1_036553, KK1_034003, KK1_033020, KK1_028398, KK1_027524, KK1_025484, KK1_024848, KK1_000655, KK1_002167, KK1_002342, KK1_003247, KK1_003953, KK1_019424, KK1_006747, KK1_006741, KK1_020923, KK1_046831, KK1_048998
GAG-pre-integrase domain, and Domain of unknown function DUF4219: KK1_040015, KK1_038535, KK1_037741, KK1_028398, KK1_024848, KK1_000655, KK1_002167, KK1_002342, KK1_003953, KK1_006747, KK1_006741, KK1_020923, KK1_046831
Mostly uncharacterized, incl. Domain of unknown function DUF4219: KK1_040015, KK1_038535, KK1_028398, KK1_000655, KK1_002167, KK1_002342, KK1_003953, KK1_046831
Uncharacterized: KK1_037741, KK1_024848, KK1_006747, KK1_006741, KK1_020923
GAG-pre-integrase domain: KK1_045785, KK1_040816, KK1_037019, KK1_036553, KK1_034003, KK1_033020, KK1_027524, KK1_025484, KK1_003247, KK1_019424, KK1_048998
GAG-pre-integrase domain: KK1_045785, KK1_040816, KK1_037019, KK1_034003, KK1_033020, KK1_048998
Uncharacterized: KK1_036553, KK1_027524, KK1_025484, KK1_003247, KK1_019424
Uncharacterized: KK1_046777, KK1_046527, KK1_043345, KK1_037949, KK1_024927, KK1_024918, KK1_024933, KK1_003148, KK1_014683, KK1_018267, KK1_009314, KK1_006231, KK1_019821, KK1_048821
Uncharacterized: KK1_043345, KK1_024918, KK1_024933, KK1_003148, KK1_014683, KK1_018267, KK1_019821
Mixed, incl. Branched-chain amino acid biosynthetic process, and Lysine biosynthesis: KK1_045295, KK1_045294, KK1_044734, KK1_042696, KK1_037554, KK1_037297, KK1_034428, KK1_033560, KK1_030830, KK1_030583, KK1_028645, KK1_027782, KK1_026195, KK1_024673, KK1_000049, KK1_000188, KK1_000692, KK1_000687, KK1_000691, KK1_000696, KK1_002252, KK1_003019, KK1_003252, KK1_003400, KK1_003919, KK1_013745, KK1_014900, KK1_022944, KK1_023173, KK1_015861, KK1_015996, KK1_017500, KK1_018847, KK1_018872, KK1_019056, KK1_011356, KK1_012853, KK1_023822, KK1_021611, KK1_008743, KK1_009579, KK1_010037, KK1_010118, KK1_010833, KK1_004943, KK1_005445, KK1_006227, KK1_006362, KK1_007038, KK1_007069, KK1_008047, KK1_008131, KK1_021083, KK1_021213, KK1_050030, KK1_050081, KK1_049962, KK1_050233, KK1_049963, KK1_050056
Uncharacterized: KK1_046777, KK1_046527, KK1_037949, KK1_024927, KK1_009314, KK1_006231, KK1_048821
Branched-chain amino acid biosynthetic process, and Aminotransferase-like, PLP-dependent enzymes: KK1_045295, KK1_045294, KK1_044734, KK1_042696, KK1_037554, KK1_037297, KK1_033560, KK1_030583, KK1_028645, KK1_027782, KK1_026195, KK1_024673, KK1_000049, KK1_000188, KK1_000692, KK1_000687, KK1_000691, KK1_003019, KK1_003400, KK1_013745, KK1_014900, KK1_023173, KK1_015861, KK1_017500, KK1_018847, KK1_011356, KK1_012853, KK1_023822, KK1_021611, KK1_008743, KK1_009579, KK1_010833, KK1_004943, KK1_005445, KK1_006227, KK1_006362, KK1_007038, KK1_007069, KK1_008047, KK1_008131, KK1_021083, KK1_050081, KK1_049962, KK1_050233, KK1_049963, KK1_050056
Mixed, incl. Domain of unknown function (DUF4219), and GAG-pre-integrase domain: KK1_046964, KK1_045963, KK1_045116, KK1_044767, KK1_041664, KK1_038894, KK1_038697, KK1_038439, KK1_035464, KK1_032743, KK1_032625, KK1_032621, KK1_028912, KK1_028282, KK1_027480, KK1_027254, KK1_000585, KK1_003563, KK1_017634, KK1_018630, KK1_024061, KK1_010174, KK1_020441
Mixed, incl. Domain of unknown function DUF4219, and GAG-pre-integrase domain: KK1_045963, KK1_045116, KK1_044767, KK1_041664, KK1_038894, KK1_038697, KK1_038439, KK1_032743, KK1_028912, KK1_028282, KK1_027480, KK1_027254, KK1_000585, KK1_003563, KK1_017634, KK1_018630, KK1_024061, KK1_010174
Domain of unknown function DUF4219, and GAG-pre-integrase domain: KK1_045116, KK1_044767, KK1_041664, KK1_038697, KK1_038439, KK1_028912, KK1_028282, KK1_027480, KK1_003563, KK1_024061, KK1_010174
Mostly uncharacterized, incl. tRNA processing: KK1_041664, KK1_038697, KK1_028282, KK1_003563, KK1_024061, KK1_010174
Branched-chain amino acid biosynthetic process, and L-valine transaminase activity: KK1_045295, KK1_045294, KK1_044734, KK1_042696, KK1_037297, KK1_033560, KK1_028645, KK1_026195, KK1_024673, KK1_000188, KK1_000692, KK1_000687, KK1_000691, KK1_003019, KK1_023173, KK1_015861, KK1_017500, KK1_023822, KK1_008743, KK1_009579, KK1_010833, KK1_004943, KK1_005445, KK1_006227, KK1_006362, KK1_008131, KK1_021083, KK1_049962, KK1_050233, KK1_050056
Uncharacterized: KK1_038894, KK1_027254, KK1_000585, KK1_017634, KK1_018630
Valine, leucine and isoleucine biosynthesis, and Leucine biosynthetic process: KK1_045295, KK1_045294, KK1_044734, KK1_037297, KK1_033560, KK1_028645, KK1_026195, KK1_024673, KK1_000188, KK1_000692, KK1_000687, KK1_000691, KK1_003019, KK1_023173, KK1_017500, KK1_008743, KK1_009579, KK1_004943, KK1_005445, KK1_006227, KK1_006362, KK1_008131, KK1_021083
Valine, leucine and isoleucine biosynthesis: KK1_045295, KK1_044734, KK1_028645, KK1_024673, KK1_000692, KK1_000687, KK1_000691, KK1_017500, KK1_008743, KK1_009579, KK1_005445, KK1_006362, KK1_008131, KK1_021083
Mixed, incl. Domain of unknown function (DUF4219): KK1_046964, KK1_035464, KK1_032625, KK1_032621, KK1_020441
Mixed, incl. Endonuclease activity, and GAG-pre-integrase domain: KK1_047867, KK1_046480, KK1_045511, KK1_043810, KK1_042351, KK1_040213, KK1_039846, KK1_039153, KK1_038600, KK1_032918, KK1_032224, KK1_026483, KK1_025734, KK1_024930, KK1_000582, KK1_003063, KK1_004437, KK1_014545, KK1_014837, KK1_015702, KK1_017906, KK1_018250, KK1_018586, KK1_019262, KK1_022716, KK1_005857, KK1_049404, KK1_047394, KK1_047961, KK1_049255, KK1_050026
Mixed, incl. Endonuclease activity, and GAG-pre-integrase domain: KK1_047867, KK1_046480, KK1_045511, KK1_043810, KK1_040213, KK1_039153, KK1_032224, KK1_026483, KK1_024930, KK1_000582, KK1_003063, KK1_004437, KK1_014545, KK1_015702, KK1_017906, KK1_018250, KK1_018586, KK1_019262, KK1_022716, KK1_005857, KK1_049404, KK1_047394, KK1_047961, KK1_050026
Mixed, incl. Endonuclease activity, and RNA polymerase II transcription regulator complex: KK1_047867, KK1_046480, KK1_045511, KK1_040213, KK1_032224, KK1_026483, KK1_003063, KK1_004437, KK1_014545, KK1_015702, KK1_018250, KK1_018586, KK1_019262, KK1_022716, KK1_047961
